# Tubgcp6
Organism: Mus musculus (translated from human by orthology)
Evidence: text mining, prediction, high-throughput screens or automatic expansion of pathway diagrams; not curated as such by hand
Identifier: G5E8P0
Protein name: Gamma-tubulin complex component 6

Text-mined or predicted regulation:
1. Prkdc (DNA-dependent protein kinase catalytic subunit) acts on Tubgcp6 [NetworKIN; PMID 17570479]
2. Transcription factors without a cited paper, each regulates transcription of Tubgcp6: Ctcf, E2f4, Egr1, Fos, Hnf4a, Mitf [PAZAR, DoRothEA confidence D]; Mynn [ReMap, DoRothEA confidence D]